Pathway: Bacterial secretion system - Pseudobutyrivibrio xylanivorans
KEGG pathway pxv03070
Organism: Pseudobutyrivibrio xylanivorans (Prokaryotes > Bacteria > Clostridia > Pseudobutyrivibrio)
The steps and any description are KEGG's general ones. This genome's genes are matched to them by orthology.
Class: Environmental Information Processing > Membrane transport

[Genes]
secD (FXF36_07155): protein translocase subunit SecD [K12257]
secE (FXF36_08740): preprotein translocase subunit SecE [K03073]
secG (FXF36_12960): preprotein translocase subunit SecG [K03075]
FXF36_10310: preprotein translocase subunit SecY [K03076]
secY (FXF36_07745): preprotein translocase subunit SecY [K03076]
yajC (FXF36_12975): preprotein translocase subunit YajC [K03210]
FXF36_04495: YidC/Oxa1 family membrane protein insertase [K03217]
secA2 (FXF36_10325): accessory Sec system translocase SecA2 [K03070; EC 7.4.2.8]
secA (FXF36_03870): preprotein translocase subunit SecA [K03070; EC 7.4.2.8]
ftsY (FXF36_11975): signal recognition particle-docking protein FtsY [K03110]
FXF36_11990: signal recognition particle protein [K03106; EC 3.6.5.4]
FXF36_10390: type IV secretory system conjugative DNA transfer family protein [K03205; EC 7.4.2.8]
